Iron-sulfur cluster biosynthesis in Thermodesulfitimonas autotrophica

Class: Cofactor biosynthesis. Proteins placed by automatic annotation (unreviewed entries).

Member: cysteine desulfurase (EC 2.8.1.7). Genes: iscS (EDD75_0998, A0A3N5BSJ8)
  (sulfur carrier)-H + L-cysteine = (sulfur carrier)-SH + L-alanine [RHEA:43892]
